Anaplerotic Reactions in Mycobacterium triviale DSM 44153
Subsystem of EMBL GEMs Mycobacterium triviale DSM 44153, a genome-scale metabolic model of Mycobacterium triviale DSM 44153. It holds 8 reactions and 7 genes.
The model file names no subsystems; reactions are grouped by the subsystem or pathway that their identifiers have in BiGG, VMH, KEGG or MetaCyc, so a group may be only a fragment of its pathway.

- Isocitrate => Glyoxylate + Succinate in the cytosol. Isocitrate lyase (EC 4.1.3.1), encoded by WP_085109133.1.
- Acetyl-CoA + Glyoxylate + H2O => CoA + H+ + L-Malate in the cytosol. Malate synthase (EC 2.3.3.9), encoded by WP_085110998.1.
- L-Malate + NAD+ => CO2 + NADH + Pyruvate in the cytosol. Malic enzyme (NAD) (EC 1.1.1.39), encoded by WP_085107802.1.
- L-Malate + NADP+ => CO2 + NADPH + Pyruvate in the cytosol. Malic enzyme (NADP) (EC 1.1.1.40), encoded by WP_085107802.1.
- H2O + Diphosphate => H+ + 2 Phosphate in the cytosol. Inorganic diphosphatase (EC 3.6.1.1), encoded by WP_085109348.1 or WP_085110445.1.
- H2O + Inorganic triphosphate => H+ + Phosphate + Diphosphate in the cytosol. Inorganic triphosphatase (EC 3.6.1.25), encoded by WP_085109348.1.
- CO2 + H2O + Phosphoenolpyruvate => H+ + Oxaloacetate + Phosphate in the cytosol. Phosphoenolpyruvate carboxylase (EC 4.1.1.31), encoded by WP_085108208.1.
- ATP + Oxaloacetate => ADP + CO2 + Phosphoenolpyruvate in the cytosol. Phosphoenolpyruvate carboxykinase (EC 4.1.1.49), encoded by WP_085111135.1.

Genes: WP_085109133.1, WP_085110998.1, WP_085107802.1, WP_085109348.1, WP_085110445.1, WP_085108208.1, WP_085111135.1